One subsystem of 498199.7 (emmamglass/ProbioticsAndWomensHealth), a genome-scale metabolic model of Dietzia cercidiphylli: 6 reactions and 17 genes.
The model file names no subsystems; reactions are grouped by the subsystem or pathway that their identifiers have in BiGG, VMH, KEGG or MetaCyc, so a group may be only a fragment of its pathway.
Identifiers like avi:Avi_7628 are KEGG genes, often of other species, which seem to stand in for this genome's matching genes.

- N-Cyclohexylformamide + H+ <=> Cyclohexyl isocyanide + H2O in the cytosol. N-cyclohexylformamide hydro-lyase (EC 4.2.1.103), encoded by avi:Avi_7628 or aalg:AREALGSMS7_04982 or nsr:NS506_06697.
- Cyclohexane + NADH + O2 + H+ => Hexalin + H2O + NAD in the cytosol. rxn04754 (EC 1.14.15.-), encoded by dpc:A6048_00100 or diz:CT688_01540.
- Cyclohexanone + NADPH + O2 + H+ => 2-Oxepanone + H2O + NADP in the cytosol. Cyclohexanone,Nadph:Oxygen Oxidoreductase (6-Hydroxylating 1,2-Lactonizing) (EC 1.14.13.22), encoded by mshg:MSG_00343 or aci:ACIAD2339 or mmi:MMAR_0403.
- 2-Oxepanone + H2O => 6-Hydroxyhexanoate + H+ in the cytosol. epsilon-Caprolactone lactonohydrolase (EC 3.1.1.-, 3.1.1.17), encoded by dpc:A6048_10825 or diz:CT688_03090 or kphy:AOZ06_24390 or pmob:HG718_09215 or brc:BCCGELA001_30945 or slx:SLAV_32710 or cfus:CYFUS_004828 or pbr:PB2503_06407.
- 2-Hydroxycyclohexan-1-one + NADPH + O2 + H+ => 1-Oxa-2-oxo-3-hydroxycycloheptane + H2O + NADP in the cytosol. rxn04472 (EC 1.14.13.22), encoded by mshg:MSG_00343 or aci:ACIAD2339 or mmi:MMAR_0403.
- FADH2 + 5-Carboxy-2-pentenoyl-CoA => Adipyl-CoA + FAD in the cytosol. dicarboxylate acyl-coa dehydrogenase (c6:0) (EC 1.3.99.-), encoded by diz:CT688_10220.

Subsystem: Caprolactam degradation